Organism: Cairina moschata. Proteins placed by automatic annotation (unreviewed entries).

Sub-pathway: 5,6,7,8-tetrahydrofolate from 7,8-dihydrofolate
Step 1 of 1: dihydrofolate reductase (EC 1.5.1.3). Genes: ENSCMMG00000013898.1 (A0A8C3CMH9)
  (6S)-5,6,7,8-tetrahydrofolate + NADP(+) = 7,8-dihydrofolate + NADPH + H(+) [RHEA:15009]

Pathway: tetrahydrofolate biosynthesis (cofactor biosynthesis) in Cairina moschata.
